MapMan bin: Coenzyme metabolism > iron-sulfur cluster assembly machinery > mitochondrial ISC system > transfer phase > assembly factor (INDL)
Species: Physcomitrium patens
Database: MapMan bin assignment (PLAZA 5.0)
Identifier: 7.11.2.2.3
Parent bin: Coenzyme metabolism > iron-sulfur cluster assembly machinery > mitochondrial ISC system > transfer phase

Genes assigned to this bin (1):
- LOC112295563 (iron-sulfur protein required for NADH dehydrogenase, mitochondrial)
